Pathway: Fatty acid biosynthesis - Alistipes indistinctus
KEGG pathway ait00061
Organism: Alistipes indistinctus (Prokaryotes > Bacteria > Bacteroidota > Alistipes)
Derived from the reference map by orthology, which does not show that the pathway is active here.
Class: Metabolism > Lipid metabolism

[Fatty acid biosynthesis, elongation (module M00083, complete in this genome)]
(1) Acetyl-[acyl-carrier protein] + Malonyl-[acyl-carrier protein] => Acetoacetyl-[acp]. Acetyl-[acyl-carrier protein] + Malonyl-[acyl-carrier protein] <=> Acetoacetyl-[acp] + CO2 + Acyl-carrier protein (R04355, EC 2.3.1.179). Catalysed by 3-oxoacyl-[acyl-carrier-protein] synthase II: fabF (AI2BBH_08570).
(2) Acetoacetyl-[acp] <=> (3R)-3-Hydroxybutanoyl-[acyl-carrier protein]. (3R)-3-Hydroxybutanoyl-[acyl-carrier protein] + NADP+ <=> Acetoacetyl-[acp] + NADPH + H+ (R04533, EC 1.1.1.100). Catalysed by 3-oxoacyl-[acyl-carrier protein] reductase: AI2BBH_21900.
(3) (3R)-3-Hydroxybutanoyl-[acyl-carrier protein] <=> But-2-enoyl-[acyl-carrier protein]. (3R)-3-Hydroxybutanoyl-[acyl-carrier protein] <=> But-2-enoyl-[acyl-carrier protein] + H2O (R04428, EC 4.2.1.59). Catalysed by UDP-3-O-[3-hydroxymyristoyl] N-acetylglucosamine deacetylase / 3-hydroxyacyl-[acyl-carrier-protein] dehydratase: fabZ (AI2BBH_03840).
(4) But-2-enoyl-[acyl-carrier protein] <=> Butyryl-[acp]. Butyryl-[acp] + NAD+ <=> But-2-enoyl-[acyl-carrier protein] + NADH + H+ (R04429, EC 1.3.1.9). Catalysed by enoyl-[acyl-carrier protein] reductase I: AI2BBH_03860. Alternatively: Butyryl-[acp] + NADP+ <=> But-2-enoyl-[acyl-carrier protein] + NADPH + H+ (R04430, EC 1.3.1.10). Catalysed by enoyl-[acyl-carrier protein] reductase I: AI2BBH_03860.
(5) Butyryl-[acp] + Malonyl-[acyl-carrier protein] => 3-Oxohexanoyl-[acp]. Butyryl-[acp] + Malonyl-[acyl-carrier protein] <=> 3-Oxohexanoyl-[acp] + CO2 + Acyl-carrier protein (R04952, EC 2.3.1.179). Catalysed by 3-oxoacyl-[acyl-carrier-protein] synthase II: fabF.
(6) 3-Oxohexanoyl-[acp] <=> (3R)-3-Hydroxyhexanoyl-[acyl-carrier protein]. (3R)-3-Hydroxyhexanoyl-[acyl-carrier protein] + NADP+ <=> 3-Oxohexanoyl-[acp] + NADPH + H+ (R04953, EC 1.1.1.100). Catalysed by 3-oxoacyl-[acyl-carrier protein] reductase: AI2BBH_21900.
(7) (3R)-3-Hydroxyhexanoyl-[acyl-carrier protein] <=> trans-Hex-2-enoyl-[acp]. (3R)-3-Hydroxyhexanoyl-[acyl-carrier protein] <=> trans-Hex-2-enoyl-[acp] + H2O (R04954, EC 4.2.1.59). Catalysed by UDP-3-O-[3-hydroxymyristoyl] N-acetylglucosamine deacetylase / 3-hydroxyacyl-[acyl-carrier-protein] dehydratase: fabZ.
(8) trans-Hex-2-enoyl-[acp] <=> Hexanoyl-[acp]. Hexanoyl-[acp] + NAD+ <=> trans-Hex-2-enoyl-[acp] + NADH + H+ (R04955, EC 1.3.1.9). Catalysed by enoyl-[acyl-carrier protein] reductase I: AI2BBH_03860. Alternatively: Hexanoyl-[acp] + NADP+ <=> trans-Hex-2-enoyl-[acp] + NADPH + H+ (R04956, EC 1.3.1.10). Catalysed by enoyl-[acyl-carrier protein] reductase I: AI2BBH_03860.
(9) Hexanoyl-[acp] + Malonyl-[acyl-carrier protein] => 3-Oxooctanoyl-[acp]. Hexanoyl-[acp] + Malonyl-[acyl-carrier protein] <=> 3-Oxooctanoyl-[acp] + CO2 + Acyl-carrier protein (R04957, EC 2.3.1.179). Catalysed by 3-oxoacyl-[acyl-carrier-protein] synthase II: fabF.
(10) 3-Oxooctanoyl-[acp] <=> (3R)-3-Hydroxyoctanoyl-[acyl-carrier protein]. (3R)-3-Hydroxyoctanoyl-[acyl-carrier protein] + NADP+ <=> 3-Oxooctanoyl-[acp] + NADPH + H+ (R04536, EC 1.1.1.100). Catalysed by 3-oxoacyl-[acyl-carrier protein] reductase: AI2BBH_21900.
(11) (3R)-3-Hydroxyoctanoyl-[acyl-carrier protein] <=> trans-Oct-2-enoyl-[acp]. (3R)-3-Hydroxyoctanoyl-[acyl-carrier protein] <=> trans-Oct-2-enoyl-[acp] + H2O (R04537, EC 4.2.1.59). Catalysed by UDP-3-O-[3-hydroxymyristoyl] N-acetylglucosamine deacetylase / 3-hydroxyacyl-[acyl-carrier-protein] dehydratase: fabZ.
(12) trans-Oct-2-enoyl-[acp] <=> Octanoyl-[acp]. Octanoyl-[acp] + NAD+ <=> trans-Oct-2-enoyl-[acp] + NADH + H+ (R04958, EC 1.3.1.9). Catalysed by enoyl-[acyl-carrier protein] reductase I: AI2BBH_03860. Alternatively: Octanoyl-[acp] + NADP+ <=> trans-Oct-2-enoyl-[acp] + NADPH + H+ (R04959, EC 1.3.1.10). Catalysed by enoyl-[acyl-carrier protein] reductase I: AI2BBH_03860.
(13) Octanoyl-[acp] + Malonyl-[acyl-carrier protein] => 3-Oxodecanoyl-[acp]. Octanoyl-[acp] + Malonyl-[acyl-carrier protein] <=> 3-Oxodecanoyl-[acp] + CO2 + Acyl-carrier protein (R04960, EC 2.3.1.179). Catalysed by 3-oxoacyl-[acyl-carrier-protein] synthase II: fabF.
(14) 3-Oxodecanoyl-[acp] <=> (3R)-3-Hydroxydecanoyl-[acyl-carrier protein]. (3R)-3-Hydroxydecanoyl-[acyl-carrier protein] + NADP+ <=> 3-Oxodecanoyl-[acp] + NADPH (R04534, EC 1.1.1.100). Catalysed by 3-oxoacyl-[acyl-carrier protein] reductase: AI2BBH_21900.
(15) (3R)-3-Hydroxydecanoyl-[acyl-carrier protein] <=> trans-Dec-2-enoyl-[acp]. (3R)-3-Hydroxydecanoyl-[acyl-carrier protein] <=> trans-Dec-2-enoyl-[acp] + H2O (R04535, EC 4.2.1.59). Catalysed by UDP-3-O-[3-hydroxymyristoyl] N-acetylglucosamine deacetylase / 3-hydroxyacyl-[acyl-carrier-protein] dehydratase: fabZ.
(16) trans-Dec-2-enoyl-[acp] <=> Decanoyl-[acp]. Decanoyl-[acp] + NAD+ <=> trans-Dec-2-enoyl-[acp] + NADH + H+ (R04961, EC 1.3.1.9). Catalysed by enoyl-[acyl-carrier protein] reductase I: AI2BBH_03860. Alternatively: Decanoyl-[acp] + NADP+ <=> trans-Dec-2-enoyl-[acp] + NADPH + H+ (R04962, EC 1.3.1.10). Catalysed by enoyl-[acyl-carrier protein] reductase I: AI2BBH_03860.
(17) Decanoyl-[acp] + Malonyl-[acyl-carrier protein] => 3-Oxododecanoyl-[acp]. Decanoyl-[acp] + Malonyl-[acyl-carrier protein] <=> 3-Oxododecanoyl-[acp] + CO2 + Acyl-carrier protein (R04963, EC 2.3.1.179). Catalysed by 3-oxoacyl-[acyl-carrier-protein] synthase II: fabF.
(18) 3-Oxododecanoyl-[acp] <=> (3R)-3-Hydroxydodecanoyl-[acyl-carrier protein]. (3R)-3-Hydroxydodecanoyl-[acyl-carrier protein] + NADP+ <=> 3-Oxododecanoyl-[acp] + NADPH + H+ (R04964, EC 1.1.1.100). Catalysed by 3-oxoacyl-[acyl-carrier protein] reductase: AI2BBH_21900.
(19) (3R)-3-Hydroxydodecanoyl-[acyl-carrier protein] <=> trans-Dodec-2-enoyl-[acp]. (3R)-3-Hydroxydodecanoyl-[acyl-carrier protein] <=> trans-Dodec-2-enoyl-[acp] + H2O (R04965, EC 4.2.1.59). Catalysed by UDP-3-O-[3-hydroxymyristoyl] N-acetylglucosamine deacetylase / 3-hydroxyacyl-[acyl-carrier-protein] dehydratase: fabZ.
(20) trans-Dodec-2-enoyl-[acp] <=> Dodecanoyl-[acyl-carrier protein]. Dodecanoyl-[acyl-carrier protein] + NAD+ <=> trans-Dodec-2-enoyl-[acp] + NADH + H+ (R04724, EC 1.3.1.9). Catalysed by enoyl-[acyl-carrier protein] reductase I: AI2BBH_03860. Alternatively: Dodecanoyl-[acyl-carrier protein] + NADP+ <=> trans-Dodec-2-enoyl-[acp] + NADPH + H+ (R04725, EC 1.3.1.10). Catalysed by enoyl-[acyl-carrier protein] reductase I: AI2BBH_03860.
(21) Dodecanoyl-[acyl-carrier protein] + Malonyl-[acyl-carrier protein] => 3-Oxotetradecanoyl-[acp]. Dodecanoyl-[acyl-carrier protein] + Malonyl-[acyl-carrier protein] <=> 3-Oxotetradecanoyl-[acp] + CO2 + Acyl-carrier protein (R04726, EC 2.3.1.179). Catalysed by 3-oxoacyl-[acyl-carrier-protein] synthase II: fabF.
(22) 3-Oxotetradecanoyl-[acp] <=> (3R)-3-Hydroxytetradecanoyl-[acyl-carrier protein]. (3R)-3-Hydroxytetradecanoyl-[acyl-carrier protein] + NADP+ <=> 3-Oxotetradecanoyl-[acp] + NADPH + H+ (R04566, EC 1.1.1.100). Catalysed by 3-oxoacyl-[acyl-carrier protein] reductase: AI2BBH_21900.
(23) (3R)-3-Hydroxytetradecanoyl-[acyl-carrier protein] <=> trans-Tetradec-2-enoyl-[acp]. (3R)-3-Hydroxytetradecanoyl-[acyl-carrier protein] <=> trans-Tetradec-2-enoyl-[acp] + H2O (R04568, EC 4.2.1.59). Catalysed by UDP-3-O-[3-hydroxymyristoyl] N-acetylglucosamine deacetylase / 3-hydroxyacyl-[acyl-carrier-protein] dehydratase: fabZ.
(24) trans-Tetradec-2-enoyl-[acp] <=> Tetradecanoyl-[acp]. Tetradecanoyl-[acp] + NAD+ <=> trans-Tetradec-2-enoyl-[acp] + NADH + H+ (R04966, EC 1.3.1.9). Catalysed by enoyl-[acyl-carrier protein] reductase I: AI2BBH_03860. Alternatively: Tetradecanoyl-[acp] + NADP+ <=> trans-Tetradec-2-enoyl-[acp] + NADPH + H+ (R04967, EC 1.3.1.10). Catalysed by enoyl-[acyl-carrier protein] reductase I: AI2BBH_03860.
(25) Tetradecanoyl-[acp] + Malonyl-[acyl-carrier protein] => 3-Oxohexadecanoyl-[acp]. Tetradecanoyl-[acp] + Malonyl-[acyl-carrier protein] <=> 3-Oxohexadecanoyl-[acp] + CO2 + Acyl-carrier protein (R04968, EC 2.3.1.179). Catalysed by 3-oxoacyl-[acyl-carrier-protein] synthase II: fabF.
(26) 3-Oxohexadecanoyl-[acp] <=> (3R)-3-Hydroxypalmitoyl-[acyl-carrier protein]. (3R)-3-Hydroxypalmitoyl-[acyl-carrier protein] + NADP+ <=> 3-Oxohexadecanoyl-[acp] + NADPH + H+ (R04543, EC 1.1.1.100). Catalysed by 3-oxoacyl-[acyl-carrier protein] reductase: AI2BBH_21900.
(27) (3R)-3-Hydroxypalmitoyl-[acyl-carrier protein] <=> trans-Hexadec-2-enoyl-[acp]. (3R)-3-Hydroxypalmitoyl-[acyl-carrier protein] <=> trans-Hexadec-2-enoyl-[acp] + H2O (R04544, EC 4.2.1.59). Catalysed by UDP-3-O-[3-hydroxymyristoyl] N-acetylglucosamine deacetylase / 3-hydroxyacyl-[acyl-carrier-protein] dehydratase: fabZ.
(28) trans-Hexadec-2-enoyl-[acp] <=> Hexadecanoyl-[acp]. Hexadecanoyl-[acp] + NAD+ <=> trans-Hexadec-2-enoyl-[acp] + NADH + H+ (R04969, EC 1.3.1.9). Catalysed by enoyl-[acyl-carrier protein] reductase I: AI2BBH_03860. Alternatively: Hexadecanoyl-[acp] + NADP+ <=> trans-Hexadec-2-enoyl-[acp] + NADPH + H+ (R04970, EC 1.3.1.10). Catalysed by enoyl-[acyl-carrier protein] reductase I: AI2BBH_03860.

[Fatty acid biosynthesis, initiation (module M00082, partly present)]
(1) Acetyl-CoA <=> Malonyl-CoA. ATP + Acetyl-CoA + HCO3- <=> ADP + Orthophosphate + Malonyl-CoA (R00742, EC 6.4.1.2). Catalysed by acetyl-CoA carboxylase, biotin carboxylase subunit: AI2BBH_01460.
(2) Malonyl-CoA => Malonyl-[acyl-carrier protein]. Malonyl-CoA + Acyl-carrier protein <=> CoA + Malonyl-[acyl-carrier protein] (R01626, EC 2.3.1.39). Catalysed by [acyl-carrier-protein] S-malonyltransferase: AI2BBH_15190.
(3) From the substrate of step 1: Acetyl-CoA => Acetyl-[acyl-carrier protein]. Reaction R01624. No gene is listed for this step.
(4) Acetyl-[acyl-carrier protein] + Malonyl-[acyl-carrier protein] => Acetoacetyl-[acp]. Reaction R04355 (fabF), as in step 1 of module M00083.
Alternative to steps 3-4: Acetyl-CoA + Malonyl-[acyl-carrier protein] => Acetoacetyl-[acp]. Acetyl-CoA + Malonyl-[acyl-carrier protein] <=> Acetoacetyl-[acp] + CoA + CO2 (R10707, EC 2.3.1.180). Catalysed by 3-oxoacyl-[acyl-carrier-protein] synthase III: fabH (AI2BBH_19090).

[Further reactions]
Hexadecanoic acid => Palmitoyl-CoA. ATP + Hexadecanoic acid + CoA <=> AMP + Palmitoyl-CoA + Diphosphate (R01280, EC 6.2.1.3). Catalysed by long-chain-fatty-acid---CoA ligase: AI2BBH_14330, AI2BBH_19480.
Acyl-[acyl-carrier protein] + Malonyl-[acyl-carrier protein] => 3-Oxoacyl-[acyl-carrier protein]. Acyl-[acyl-carrier protein] + Malonyl-[acyl-carrier protein] <=> 3-Oxoacyl-[acyl-carrier protein] + CO2 + Acyl-carrier protein (R02768, EC 2.3.1.179). Catalysed by 3-oxoacyl-[acyl-carrier-protein] synthase II: fabF.
3-Oxoacyl-[acyl-carrier protein] <=> (3R)-3-Hydroxyacyl-[acyl-carrier protein]. (3R)-3-Hydroxyacyl-[acyl-carrier protein] + NADP+ <=> 3-Oxoacyl-[acyl-carrier protein] + NADPH + H+ (R02767, EC 1.1.1.100). Catalysed by 3-oxoacyl-[acyl-carrier protein] reductase: AI2BBH_21900.
(3R)-3-Hydroxyacyl-[acyl-carrier protein] <=> trans-2,3-Dehydroacyl-[acyl-carrier protein]. (3R)-3-Hydroxyacyl-[acyl-carrier protein] <=> trans-2,3-Dehydroacyl-[acyl-carrier protein] + H2O (R10208, EC 4.2.1.59). Catalysed by UDP-3-O-[3-hydroxymyristoyl] N-acetylglucosamine deacetylase / 3-hydroxyacyl-[acyl-carrier-protein] dehydratase: fabZ.
trans-2,3-Dehydroacyl-[acyl-carrier protein] <=> Acyl-[acyl-carrier protein]. Acyl-[acyl-carrier protein] + NAD+ <=> trans-2,3-Dehydroacyl-[acyl-carrier protein] + NADH + H+ (R01403, EC 1.3.1.9). Catalysed by enoyl-[acyl-carrier protein] reductase I: AI2BBH_03860.
trans-2,3-Dehydroacyl-[acyl-carrier protein] <=> Acyl-[acyl-carrier protein]. Acyl-[acyl-carrier protein] + NADP+ <=> trans-2,3-Dehydroacyl-[acyl-carrier protein] + NADPH + H+ (R01404, EC 1.3.1.10). Catalysed by enoyl-[acyl-carrier protein] reductase I: AI2BBH_03860.
Hexadecanoyl-[acp] + Malonyl-[acyl-carrier protein] => 3-Oxostearoyl-[acp]. Hexadecanoyl-[acp] + Malonyl-[acyl-carrier protein] <=> 3-Oxostearoyl-[acp] + Acyl-carrier protein + CO2 (R07762, EC 2.3.1.179). Catalysed by 3-oxoacyl-[acyl-carrier-protein] synthase II: fabF.
3-Oxostearoyl-[acp] <=> (3R)-3-Hydroxyoctadecanoyl-[acyl-carrier protein]. 3-Oxostearoyl-[acp] + NADPH + H+ <=> (3R)-3-Hydroxyoctadecanoyl-[acyl-carrier protein] + NADP+ (R07763, EC 1.1.1.100). Catalysed by 3-oxoacyl-[acyl-carrier protein] reductase: AI2BBH_21900.
(2E)-Octadecenoyl-[acp] <=> Octadecanoyl-[acyl-carrier protein]. (2E)-Octadecenoyl-[acp] + NADH + H+ <=> Octadecanoyl-[acyl-carrier protein] + NAD+ (R07765, EC 1.3.1.9). Catalysed by enoyl-[acyl-carrier protein] reductase I: AI2BBH_03860.
Long-chain fatty acid => Long-chain acyl-CoA. ATP + Long-chain fatty acid + CoA <=> AMP + Diphosphate + Long-chain acyl-CoA (R00390, EC 6.2.1.3). Catalysed by long-chain-fatty-acid---CoA ligase: AI2BBH_14330, AI2BBH_19480.

[Other genes on the map]
acpP (AI2BBH_08580): acyl carrier protein [K02078]

[Modules complete in this genome]
beta-Oxidation, acyl-CoA synthesis (M00086)
Fatty acid biosynthesis, elongation (M00083)
